TCA cycle in Oceanihabitans IOP 32

Genome GCF_009498295.1 (Bacteroidota); 10 of 16 orthologous groups present.

- GltA, Citrate synthase (COG0372; EC 2.3.3.16): FEZ18_RS02955 (WP_153266944.1, 428 aa)
  oxaloacetate + acetyl-CoA + H2O = citrate + CoA + H(+)
- AcnA, Aconitase A (COG1048; EC 4.2.1.3): FEZ18_RS09605 (WP_153268102.1, 755 aa)
  citrate = D-threo-isocitrate
- IcdM, Isocitrate dehydrogenase (COG2838; EC 1.1.1.42): FEZ18_RS01620 (WP_153266702.1, 735 aa)
  D-threo-isocitrate + NADP(+) = 2-oxoglutarate + CO2 + NADPH
- LeuB, Isocitrate dehydrogenase (COG0473; EC 1.1.1.42): FEZ18_RS09930 (WP_153268158.1, 369 aa), FEZ18_RS13975 (WP_153268892.1, 352 aa)
  D-threo-isocitrate + NADP(+) = 2-oxoglutarate + CO2 + NADPH
- SucA, 2-oxoglutarate dehydrogenase complex, dehydrogenase (E1) component (COG0567; EC 1.2.4.2): FEZ18_RS05510 (WP_153267382.1, 914 aa)
  N(6)-[(R)-lipoyl]-L-lysyl-[protein] + 2-oxoglutarate + H(+) = N(6)-[(R)-S(8)-succinyldihydrolipoyl]-L-lysyl-[protein] + CO2
- SucD, Succinyl-CoA synthetase, alpha subunit (COG0074; EC 6.2.1.5): FEZ18_RS13860 (WP_153268872.1, 291 aa)
  succinate + ATP + CoA = succinyl-CoA + ADP + phosphate
- SucC, Succinyl-CoA synthetase, beta subunit (COG0045; EC 6.2.1.5): FEZ18_RS14455 (WP_153268980.1, 396 aa)
  succinate + ATP + CoA = succinyl-CoA + ADP + phosphate
- SdhA, Succinate dehydrogenase, flavoprotein subunit (COG1053; EC 1.3.5.1): FEZ18_RS07925 (WP_153267827.1, 671 aa), FEZ18_RS09315 (WP_153268054.1, 636 aa)
  a quinone + succinate = fumarate + a quinol
- SdhB/FrdB, Succinate dehydrogenase, Fe-S protein subunit (COG0479; EC 1.3.5.1): FEZ18_RS07930 (WP_153267828.1, 246 aa), FEZ18_RS09310 (WP_153268053.1, 247 aa)
  a quinone + succinate = fumarate + a quinol
- FumC, Fumarase hydratase, class II (COG0114; EC 4.2.1.2): FEZ18_RS13795 (WP_153268859.1, 465 aa)
  (S)-malate = fumarate + H2O
Not found in this genome: AcnB (COG1049), Icd (COG0538), TtdA (COG1951), FumA (COG1838), Mdh (COG0039), AllD (COG2055)
